RNA processing > RNA modification
Asparagus officinalis, MapMan bin assignment (PLAZA 5.0)

Identifier: 16.5
Parent bin: RNA processing
Child terms with annotated genes: RNA processing > RNA modification > adenosine deamination (3); RNA processing > RNA modification > histidine-tRNA maturation (1); RNA processing > RNA modification > tRNA-derived fragment biogenesis (4); RNA processing > RNA modification > N6-threonylcarbamoylation (5); RNA processing > RNA modification > pseudouridylation (16); RNA processing > RNA modification > dihydrouridylation (4); RNA processing > RNA modification > thiolation (5); RNA processing > RNA modification > methylthiolation (1); RNA processing > RNA modification > tRNA methylation (27); RNA processing > RNA modification > mRNA methylation (14); RNA processing > RNA modification > acetylation (2)

RNA processing > RNA modification > adenosine deamination (3):
evm.TU.AsparagusV1_07.2177.V1.1, evm.TU.AsparagusV1_07.652.V1.1, evm.TU.AsparagusV1_08.926.V1.1

RNA processing > RNA modification > histidine-tRNA maturation (1):
evm.TU.AsparagusV1_08.2375.V1.1

RNA processing > RNA modification > tRNA-derived fragment biogenesis (4):
evm.TU.AsparagusV1_03.27.V1.1 evm.TU.AsparagusV1_03.28.V1.1 evm.TU.AsparagusV1_04.1881.V1.1 evm.TU.AsparagusV1_08.2437.V1.1

RNA processing > RNA modification > N6-threonylcarbamoylation (5):
evm.TU.AsparagusV1_04.1159.V1.1, evm.TU.AsparagusV1_01.2207.V1.1, evm.TU.AsparagusV1_04.1461.V1.1, evm.TU.AsparagusV1_Unassigned.755.V1.1, evm.TU.AsparagusV1_01.3451.V1.1

RNA processing > RNA modification > pseudouridylation (16):
evm.TU.AsparagusV1_02.1169.V1.1, evm.TU.AsparagusV1_02.2187.V1.1, evm.TU.AsparagusV1_03.533.V1.1, evm.TU.AsparagusV1_04.2362.V1.1, evm.TU.AsparagusV1_04.2363.V1.1, evm.TU.AsparagusV1_04.2365.V1.1, evm.TU.AsparagusV1_05.1145.V1.1, evm.TU.AsparagusV1_05.1743.V1.1, evm.TU.AsparagusV1_05.3224.V1.1, evm.TU.AsparagusV1_05.3565.V1.1, evm.TU.AsparagusV1_07.1153.V1.1, evm.TU.AsparagusV1_07.3506.V1.1, evm.TU.AsparagusV1_07.406.V1.1, evm.TU.AsparagusV1_07.694.V1.1, evm.TU.AsparagusV1_07.695.V1.1, evm.TU.AsparagusV1_09.1125.V1.1

RNA processing > RNA modification > dihydrouridylation (4):
evm.TU.AsparagusV1_03.3191.V1.1, evm.TU.AsparagusV1_01.1152.V1.1, evm.TU.AsparagusV1_04.1030.V1.1, evm.TU.AsparagusV1_04.1652.V1.1

RNA processing > RNA modification > thiolation (5):
evm.TU.AsparagusV1_07.3025.V1.1, evm.TU.AsparagusV1_03.634.V1.1, evm.TU.AsparagusV1_02.902.V1.1, evm.TU.AsparagusV1_10.1208.V1.1, evm.TU.AsparagusV1_08.2807.V1.1

RNA processing > RNA modification > methylthiolation (1):
evm.TU.AsparagusV1_09.654.V1.1

RNA processing > RNA modification > tRNA methylation (27):
- evm.TU.AsparagusV1_02.2251.V1.1
- evm.TU.AsparagusV1_04.3132.V1.1
- evm.TU.AsparagusV1_05.2225.V1.1
- evm.TU.AsparagusV1_03.89.V1.1
- evm.TU.AsparagusV1_09.276.V1.1
- evm.TU.AsparagusV1_03.160.V1.1
- evm.TU.AsparagusV1_01.503.V1.1
- evm.TU.AsparagusV1_06.1980.V1.1
- evm.TU.AsparagusV1_03.91.V1.1
- evm.TU.AsparagusV1_04.73.V1.1
- evm.TU.AsparagusV1_06.995.V1.1
- evm.TU.AsparagusV1_04.250.V1.1
- evm.TU.AsparagusV1_05.1256.V1.1
- evm.TU.AsparagusV1_04.21.V1.1
- evm.TU.AsparagusV1_03.1812.V1.1
- evm.TU.AsparagusV1_03.881.V1.1
- evm.TU.AsparagusV1_07.1903.V1.1
- evm.TU.AsparagusV1_05.3294.V1.1
- evm.TU.AsparagusV1_03.292.V1.1
- evm.TU.AsparagusV1_01.1568.V1.1
- evm.TU.AsparagusV1_05.3370.V1.1
- evm.TU.AsparagusV1_07.1464.V1.1
- evm.TU.AsparagusV1_03.90.V1.1
- evm.TU.AsparagusV1_02.28.V1.1
- evm.TU.AsparagusV1_04.3131.V1.1
- evm.TU.AsparagusV1_08.1891.V1.1
- evm.TU.AsparagusV1_02.2250.V1.1

RNA processing > RNA modification > mRNA methylation (14):
- evm.TU.AsparagusV1_10.1813.V1.1
- evm.TU.AsparagusV1_05.2218.V1.1
- evm.TU.AsparagusV1_04.3401.V1.1
- evm.TU.AsparagusV1_06.204.V1.1
- evm.TU.AsparagusV1_05.208.V1.1
- evm.TU.AsparagusV1_02.2231.V1.1
- evm.TU.AsparagusV1_01.1455.V1.1
- evm.TU.AsparagusV1_05.1970.V1.1
- evm.TU.AsparagusV1_03.496.V1.1
- evm.TU.AsparagusV1_02.611.V1.1
- evm.TU.AsparagusV1_07.3297.V1.1
- evm.TU.AsparagusV1_01.2730.V1.1
- evm.TU.AsparagusV1_01.282.V1.1
- evm.TU.AsparagusV1_04.3454.V1.1

RNA processing > RNA modification > acetylation (2):
evm.TU.AsparagusV1_01.314.V1.1, evm.TU.AsparagusV1_07.1571.V1.1
